Butanoate metabolism in Peptoniphilus grossensis 35 6 1
Subsystem of AGORA2 Peptoniphilus grossensis 35 6 1, a genome-scale metabolic model of Peptoniphilus grossensis 35 6 1, version 2.01. It holds 13 reactions and 2 genes.
Reactions are grouped by the subsystem they have in other AGORA2 strains.

1. 2-hydroxyglutarate dehydrogenase (2HYDOGDH), EC 1.1.99.2
   2-Oxoglutarate + H+ + NADH <=> 2-hydroxyglutarate + NAD+  (cytoplasm)

2. (E)-Glutaconate CoA-transferase (2-hydroxyglutarate) (2HYDOGCOAT), EC 2.8.3.12
   2-hydroxyglutarate + Acetyl-CoA + H+ <=> 2-hydroxyglutaryl-CoA + Acetate  (cytoplasm)

3. 2-hydroxyglutaryl-CoA dehydratase (2HYDOGCOAD)
   2-hydroxyglutaryl-CoA => Glutaconoyl-CoA + H2O  (cytoplasm)

4. Glutaconyl-CoA decarboxylase (GLUTACCOADC), EC 4.1.1.70
   Glutaconoyl-CoA [cytoplasm] + Sodium [cytoplasm] => crotonoyl-CoA(4-) [cytoplasm] + CO2 [cytoplasm] + Sodium [extracellular]

5. acyl-CoA dehydrogenase (butanoyl-CoA) (ACOAD1i)
   crotonoyl-CoA(4-) + H+ + NADH => Butanoyl-CoA + NAD+  (cytoplasm)

6. Butyryl-CoA:acetate CoA-transferase (BTCOAACCOAT), EC 2.8.3.8
   Acetate + Butanoyl-CoA => Acetyl-CoA + Butyrate  (cytoplasm)

7. (E)-Glutaconate CoA-transferase (glutarate) (GLUTARCOAT), EC 2.8.3.12
   Acetyl-CoA + Glutarate <=> Acetate + glutaryl-CoA(5-)  (cytoplasm)

8. Glutaryl-CoA dehydrogenase (GLUTCOADH), EC 1.3.99.32
   FAD + glutaryl-CoA(5-) + H+ => FADH2 + Glutaconoyl-CoA  (cytoplasm)

9. Conversion of crotonoyl-CoA to butyryl-CoA by Bcd-Etf complex (BTCOADH)
   crotonoyl-CoA(4-) + Oxidized ferredoxin + 2 H+ + 2 NADH <=> Butanoyl-CoA + Reduced ferredoxin + 2 NAD+  (cytoplasm)

10. Ferredoxin:NAD oxidoreductase, generating a proton motive force (FDNADOX_H), EC 1.18.1.3
   Reduced ferredoxin [cytoplasm] + NAD+ [cytoplasm] <=> Oxidized ferredoxin [cytoplasm] + H+ [extracellular] + NADH [cytoplasm]

11. Hydroxymethylglutaryl-CoA lyase (HMGL), EC 4.1.3.4
   Hydroxymethylglutaryl-CoA => Acetoacetate + Acetyl-CoA  (cytoplasm)
   Genes: BIV18_RS06085

12. acetoacetyl-CoA reductase reversible (PHPB2i)
   Acetoacetyl-CoA + H+ + NADPH => (S)-3-hydroxybutanoyl-CoA(4-) + NADP+  (cytoplasm)
   Genes: BIV18_RS08635

13. (S)-3-Hydroxybutanoyl-coa[c] 3-epimerase (3HBCOAE), EC 5.1.2.3
   (S)-3-hydroxybutanoyl-CoA(4-) <=> (R)-3-hydroxybutanoyl-CoA(4-)  (cytoplasm)

Genes: BIV18_RS06085, BIV18_RS08635